Reactions with no subsystem in Lactobacillus wasatchensis WDC04
Subsystem of EMBL GEMs Lactobacillus wasatchensis WDC04, a genome-scale metabolic model of Lactobacillus wasatchensis WDC04. It holds 12 reactions and 8 genes.

reaction | equation | compartment | EC | gene rule | PMID
Alcohol dehydrogenase (ethanol, NADP) | Acetaldehyde + H+ + Nicotinamide adenine dinucleotide phosphate - reduced → Ethanol + Nicotinamide adenine dinucleotide phosphate | cytosol | 1.1.1.71 | WP_044011484.1 | -
Cystathionine b synthase | L-Homocysteine + L-Serine → H2O + L Cystathionine | cytosol | - | WP_044009952.1 | -
Cystathionine g lyase | H2O + L Cystathionine → 2-Oxobutanoate + L-Cysteine + Ammonium | cytosol | - | WP_044010526.1 | -
Biomass reaction | 0.000215957 10-Formyltetrahydrofolate + 0.497466 L-Alanine + 0.000215957 S-Adenosyl-L-methionine + 0.286451 L-Arginine + 0.233442 L-Asparagine + 0.233442 L-Aspartate + 52.4155 ATP + 0.00504062 Calcium + 0.00504062 Chloride + 0.000557809 Coenzyme A + 9.68419e-05 Co2+ + 0.129292 CTP + 0.000686609 Cu2+ + 0.0886878 L-Cysteine + 0.0253397 DATP + 0.0261638 DCTP + 0.0261638 DGTP + 0.0253397 DTTP + 0.000215957 Flavin adenine dinucleotide oxidized + 0.00650293 Fe2+ + 0.00756142 Fe3+ + 0.254849 L-Glutamine + 0.254849 L-Glutamate + 0.59329 Glycine + 0.208303 GTP + 47.0666 H2O + 0.0917461 L-Histidine + 0.281354 L-Isoleucine + 0.189029 Potassium + 0.436303 L-Leucine + 0.332324 L-Lysine + 0.148832 L-Methionine + 0.00840103 Magnesium + 0.000215957 5,10-Methylenetetrahydrofolate + 0.000669178 Mn2+ + 9.68419e-05 Menaquinol 8 + 0.00177318 Nicotinamide adenine dinucleotide + 0.000432883 Nicotinamide adenine dinucleotide phosphate + 0.179414 L-Phenylalanine + 0.214074 L-Proline + 0.000215957 Pyridoxal 5'-phosphate + 0.000215957 Riboflavin + 0.208977 L-Serine + 0.004201 Sulfate + 0.000215957 5,6,7,8-Tetrahydrofolate + 0.000215957 Thiamine diphosphate + 0.245675 L-Threonine + 0.0550478 L-Tryptophan + 0.133541 L-Tyrosine + 0.0968419 Undecaprenyl-diphospho-N-acetylmuramoyl-(N-acetylglucosamine)-L-ala-D-glu-meso-2,6-diaminopimeloyl-D-ala-D-ala + 0.139553 UTP + 0.409798 L-Valine + 0.000330231 Zinc → 52.2462 ADP + 52.2462 H+ + 52.242 Phosphate + 0.749462 Diphosphate | cytosol | - | - | -
3 hydroxyacyl CoA dehydratase  3 hydroxydodecanoyl CoA | (S)-3-Hydroxydodecanoyl-CoA ⇌ H2O + Trans Dodec 2 enoyl CoA | cytosol | - | - | -
NAD(P)H-flavin oxidoreductase | Reduced FMN + Nicotinamide adenine dinucleotide phosphate → FMN + H+ + Nicotinamide adenine dinucleotide phosphate - reduced | cytosol | 1.5.1.39 | - | -
Glutathione peroxidase | Oxidized glutathione + 2 H2O ⇌ 2 Reduced glutathione + Hydrogen peroxide | extracellular space | - | WP_044010987.1 | -
Hydroxymethylglutaryl CoA synthase (ir) | Acetoacetyl-CoA + Acetyl-CoA + H2O → Coenzyme A + H+ + Hydroxymethylglutaryl CoA | cytosol | 2.3.3.10 | WP_044010465.1 | -
Hydroxymethylglutaryl CoA reductase (ir) | 2 H+ + 2 Nicotinamide adenine dinucleotide phosphate - reduced + Hydroxymethylglutaryl CoA → Coenzyme A + 2 Nicotinamide adenine dinucleotide phosphate + R Mevalonate | cytosol | 1.1.1.34 | WP_044009941.1 | -
KDOCT | CTP + 3-Deoxy-D-manno-2-octulosonate → CMP-3-deoxy-D-manno-octulosonate + Diphosphate | cytosol | 2.7.7.38 | - | -
Nicotinate phosphoribosyltransferase | Nicotinate D-ribonucleotide + Diphosphate ⇌ H+ + Nicotinate + 5-Phospho-alpha-D-ribose 1-diphosphate | cytosol | - | WP_044010311.1 | -
Phosphoglycerate mutase | 3-Phospho-D-glycerate ⇌ D-Glycerate 2-phosphate | cytosol | 5.4.2.12 | WP_044010130.1 | -